UDP-N-acetyl-alpha-D-glucosamine biosynthesis in Nocardioides mangrovicus

Class: Nucleotide-sugar biosynthesis. Proteins placed by automatic annotation (unreviewed entries).

Sub-pathway: UDP-N-acetyl-alpha-D-glucosamine from N-acetyl-alpha-D-glucosamine 1-phosphate
Step 1 of 1: UDP-N-acetylglucosamine diphosphorylase (EC 2.7.7.23); glucosamine-1-phosphate N-acetyltransferase (EC 2.3.1.157). Genes: glmU (D9V37_14120, A0A3L8P0R2)
  N-acetyl-alpha-D-glucosamine 1-phosphate + UTP + H(+) = UDP-N-acetyl-alpha-D-glucosamine + diphosphate [RHEA:13509]
  alpha-D-glucosamine 1-phosphate + acetyl-CoA = N-acetyl-alpha-D-glucosamine 1-phosphate + CoA + H(+) [RHEA:13725]
